# Phosphotransferase system (PTS) - Tenericutes bacterium MZ-XQ
KEGG pathway tbz02060
Organism: Tenericutes bacterium MZ-XQ (Prokaryotes > Bacteria > Mycoplasmatota > unclassified Tenericutes)
Derived from the reference map by orthology, which does not show that the pathway is active here.
Class: Environmental Information Processing > Membrane transport

The phosphoenolpyruvate (PEP)-dependent phosphotransferase system (PTS) is a major mechanism used by bacteria for uptake of carbohydrates, particularly hexoses, hexitols, and disaccharides, where the source of energy is from PEP. The PTS consists of two general components, enzyme I (EI) and histidine phosphocarrier protein (HPr), and of membrane-bound sugar specific permeases (enzymes II). Each enzyme II (EII) complex consists of one or two hydrophobic integral membrane domains (domains C and D) and two hydrophilic domains (domains A and B). EII complexes may exist as distinct proteins or as a single multidomain protein. The PTS catalyzes the uptake of carbohydrates and their conversion into their respective phosphoesters during transport. There are four successive phosphoryl transfers in the PTS. Initial autophosphorylation of EI, using PEP as a substrate, is followed by transfer of the phosphoryl group from EI to HPr. EIIA catalyzes the self-phosphoryl transfer from HPr after which the phosphoryl group is transferred to histidine or cysteine residues of EIIB. The sugar is transported through the membrane-bound EIIC and is phosphorylated by the appropriate sugar-specific EIIB.

Interactions and regulation (reference wiring, genes placed by orthology)
* Key: -> activation, -| inhibition, => induced expression, =| repressed expression, --- binding, -+- dissociation, ..> indirect effect, -/- lost interaction, ... state change.
* BK011_00485 [ptsI]/BK011_01075 [ptsI]/BK011_04360 [ptsI] -> BK011_00480 [ptsH]/BK011_05080 [ptsH]/BK011_08375 [ptsH] (phosphorylation)
* BK011_00480 [ptsH]/BK011_05080 [ptsH]/BK011_08375 [ptsH] -> the complex of BK011_00465 [ulaA] + BK011_00460 [ulaB] (phosphorylation)
* The complex of BK011_00465 [ulaA] + BK011_00460 [ulaB] is linked to L-Ascorbate 6-phosphate (relation type not given)
* BK011_00480 [ptsH]/BK011_05080 [ptsH]/BK011_08375 [ptsH] -> BK011_01350 [fruA]/BK011_01345 [fruAb] (phosphorylation)
* BK011_10125 [fruK] is linked to beta-D-Fructose 1,6-bisphosphate (relation type not given)
* Ascorbate is linked to the complex of BK011_00465 [ulaA] + BK011_00460 [ulaB] (relation type not given)

Genes
* BK011_00485: phosphoenolpyruvate--protein phosphotransferase [K08483; EC 2.7.3.9]
* BK011_01075: hypothetical protein [K08483; EC 2.7.3.9]
* BK011_04360: phosphoenolpyruvate--protein phosphotransferase [K08483; EC 2.7.3.9]
* BK011_00480: hypothetical protein [K02784]
* BK011_05080: phosphocarrier protein HPr [K02784]
* BK011_08375: hypothetical protein [K02784]
* BK011_00460: PTS lactose transporter subunit IIB [K02822; EC 2.7.1.194]
* BK011_00465: PTS ascorbate transporter subunit IIC [K03475]
* BK011_01350: hypothetical protein [K02770; EC 2.7.1.202]
* BK011_01345: PTS fructose transporter subunit IIB [K02769; EC 2.7.1.202]
* BK011_10125: hypothetical protein [K00882; EC 2.7.1.56]
